One subsystem of Pcoprophilum (Penicillium-GEMs), a genome-scale metabolic model of Penicillium coprophilum: 9 reactions and 11 genes.
The model file names no subsystems; reactions are grouped by the subsystem or pathway that their identifiers have in BiGG, VMH, KEGG or MetaCyc, so a group may be only a fragment of its pathway.

1. no name ENZRXN-15068
   (1'S,5'S)-averufin + NADPH + oxygen + H+ → NADP+ + H2O + hydroxyversicolorone  (CCO-CYTOSOL)
   Genes: PENSP1T00000008294

2. 1'-hydroxyversicolorone reductase
   NADPH + hydroxyversicolorone → NADP+ + versicolorone  (CCO-CYTOSOL)
   Genes: PENSP1T00000001236

3. no name ENZRXN-15070
   versicolorone + NADPH + oxygen + H+ → NADP+ + versiconol acetate + H2O  (CCO-CYTOSOL)
   Genes: PENSP1T00000000275 or PENSP1T00000002490 or PENSP1T00000003146 or PENSP1T00000004526 or PENSP1T00000006362 or PENSP1T00000006534

4. no name ENZRXN-15072
   versiconol acetate + H2O → acetate + versiconol  (CCO-CYTOSOL)
   Genes: PENSP1T00000004705

5. no name ENZRXN-15069
   NADPH + oxygen + H+ + hydroxyversicolorone → NADP+ + versiconal hemiacetal acetate + H2O  (CCO-CYTOSOL)
   Genes: PENSP1T00000000275 or PENSP1T00000002490 or PENSP1T00000003146 or PENSP1T00000004526 or PENSP1T00000006362 or PENSP1T00000006534

6. no name ENZRXN-15073
   NADPH + versiconal hemiacetal acetate → NADP+ + versiconol acetate  (CCO-CYTOSOL)
   Genes: PENSP1T00000001236

7. no name ENZRXN-15071
   H2O + versiconal hemiacetal acetate → versiconal + H+ + acetate  (CCO-CYTOSOL)
   Genes: PENSP1T00000004705

8. virsiconal reductase
   versiconal + NADPH + H+ → NADP+ + versiconol  (CCO-CYTOSOL)
   Genes: PENSP1T00000001236

9. no name ENZRXN-15078
   versiconal → versicolorin B + H2O  (CCO-CYTOSOL)
   Genes: PENSP1T00000004254 or PENSP1T00000007203

Genes: PENSP1T00000001236, PENSP1T00000000275, PENSP1T00000002490, PENSP1T00000003146, PENSP1T00000004526, PENSP1T00000006362, PENSP1T00000006534, PENSP1T00000004254, PENSP1T00000007203, PENSP1T00000004705, PENSP1T00000008294

Subsystem: versicolorin B biosynthesis